Organism: Saccharothrix carnea. Proteins placed by automatic annotation (unreviewed entries).

Sub-pathway: ppGpp from GTP
Step 1 of 2: GTP diphosphokinase (EC 2.7.6.5). Genes: B0I31_108120 (A0A2P8I5C9)
  GTP + ATP = guanosine 3'-diphosphate 5'-triphosphate + AMP [RHEA:22088]

Pathway: ppGpp biosynthesis (purine metabolism) in Saccharothrix carnea.
